# Pentose and glucuronate interconversions - Aliiglaciecola sp. LCG003
KEGG pathway alii00040
Organism: Aliiglaciecola sp. LCG003 (Prokaryotes > Bacteria > other Gammaproteobacteria > Aliiglaciecola)
Genes are placed on KEGG's reference pathway by orthology. The organism may not use every step.
Class: Metabolism > Carbohydrate metabolism

[Reactions]
* UDP-glucose <=> UDP-glucuronate. UDP-glucose + H2O + 2 NAD+ <=> UDP-glucuronate + 2 NADH + 2 H+ (R00286, EC 1.1.1.22). Catalysed by UDPglucose 6-dehydrogenase: QR722_05060.
* D-Xylulose <=> D-Xylulose 5-phosphate. ATP + D-Xylulose <=> ADP + D-Xylulose 5-phosphate (R01639, EC 2.7.1.17). Catalysed by xylulokinase: xylB (QR722_15095).
* D-Glucose 1-phosphate => UDP-glucose. UTP + D-Glucose 1-phosphate <=> Diphosphate + UDP-glucose (R00289, EC 2.7.7.9). Catalysed by UTP--glucose-1-phosphate uridylyltransferase: galU (QR722_05065).
* D-Mannonate <=> 2-Dehydro-3-deoxy-D-gluconate. D-Mannonate <=> 2-Dehydro-3-deoxy-D-gluconate + H2O (R05606, EC 4.2.1.8). Catalysed by mannonate dehydratase: QR722_00480.
* L-Xylulose <=> L-Lyxose (R01906, EC 5.3.1.-). Catalysed by L-rhamnose isomerase / sugar isomerase: rhaI (QR722_01230).
* D-Xylose <=> D-Xylulose (R01432, EC 5.3.1.5). Catalysed by xylose isomerase: xylA (QR722_15100).
* D-Ribulose 5-phosphate <=> D-Xylulose 5-phosphate (R01529, EC 5.1.3.1). Catalysed by ribulose-phosphate 3-epimerase: rpe (QR722_02905).

[Compounds on the reference map, across all species]
Pyruvate; 2-Oxoglutarate; UDP-glucose; D-Glucose 1-phosphate; Glycerone phosphate; Glycerol; UDP-glucuronate; D-Xylose; D-Glucuronate; D-Ribulose 5-phosphate; 2-Dehydro-3-deoxy-D-gluconate; D-Arabinose; D-Xylulose 5-phosphate; L-Arabinose; Glycolaldehyde; D-Ribulose; D-Xylulose; L-Xylulose; D-Galacturonate; Xylitol; 2,5-Dioxopentanoate; Pectate; Ribitol; D-Lyxose; D-Xylonate; L-Ribulose; D-Mannonate; L-Arabitol; D-Tagaturonate; 3-Dehydro-L-gulonate; Pectin; CDP-ribitol; L-Gulonate; D-Altronate; D-Fructuronate; D-Ribitol 5-phosphate; L-Ribulose 5-phosphate; L-Lyxose; D-Arabitol; D-Xylonolactone; Digalacturonate; L-Glyceraldehyde; D-Xylono-1,4-lactone; beta-D-Glucuronoside; L-Xylulose 5-phosphate; 2-Dehydro-3-deoxy-D-xylonate; 5-Dehydro-4-deoxy-D-glucuronate; (4S)-4,6-Dihydroxy-2,5-dioxohexanoate; (4R,5S)-4,5,6-Trihydroxy-2,3-dioxohexanoate; D-Glucuronate 1-phosphate; L-Xylonate; L-Lyxonate; 4-(4-Deoxy-alpha-D-gluc-4-enuronosyl)-D-galacturonate; L-Xylulose 1-phosphate; 3-Dehydro-L-gulonate 6-phosphate; L-Galactonate; 2-Dehydro-3-deoxy-L-galactonate; 3,6-Anhydro-alpha-L-galactopyranose; 3,6-Anhydro-L-galactonate; D-Ribulose 1-phosphate; 4-Deoxy-L-threo-hex-4-enopyranuronate

[Related pathways]
* Glycolysis / Gluconeogenesis; Citrate cycle (TCA cycle); Pentose phosphate pathway; Galactose metabolism; Ascorbate and aldarate metabolism; Amino sugar and nucleotide sugar metabolism; Glycerolipid metabolism; Inositol phosphate metabolism; Riboflavin metabolism
